MapMan bin: Cell cycle organisation > germline development > gamete fusion > gamete membrane fusogen (HAP2)
Species: Oryza sativa ssp. indica
Database: MapMan bin assignment (PLAZA 5.0)
Identifier: 13.7.2.1
Parent bin: Cell cycle organisation > germline development > gamete fusion

Genes assigned to this bin (2):
- OsR498G0510221400.01
- OsR498G0917827000.01
